L-valine biosynthesis in Neosynechococcus sphagnicola sy1

Class: Amino-acid biosynthesis. Proteins placed by automatic annotation (unreviewed entries).

Sub-pathway: L-valine from pyruvate
Step 1 of 4: acetolactate synthase (EC 2.2.1.6). Genes: DO97_02110 (A0A098TMP9)
  2 pyruvate + H(+) = (2S)-2-acetolactate + CO2 [RHEA:25249]
Step 2 of 4: ketol-acid reductoisomerase (NADP(+)) (EC 1.1.1.86); ketol-acid reductoisomerase [NAD(P)(+)] (EC 1.1.1.383). Genes: ilvC (DO97_16820, A0A098TMT0)
  (2R)-2,3-dihydroxy-3-methylbutanoate + NADP(+) = (2S)-2-acetolactate + NADPH + H(+) [RHEA:22068]
  (2R,3R)-2,3-dihydroxy-3-methylpentanoate + NADP(+) = (S)-2-ethyl-2-hydroxy-3-oxobutanoate + NADPH + H(+) [RHEA:13493]
Step 4 of 4: branched-chain-amino-acid transaminase (EC 2.6.1.42). Genes: ilvE (DO97_02445, A0A098TKZ2)
  L-valine + 2-oxoglutarate = 3-methyl-2-oxobutanoate + L-glutamate [RHEA:24813]
  L-leucine + 2-oxoglutarate = 4-methyl-2-oxopentanoate + L-glutamate [RHEA:18321]
  L-isoleucine + 2-oxoglutarate = (S)-3-methyl-2-oxopentanoate + L-glutamate [RHEA:24801]
